Organism: Brassica napus
Source: MapMan bin assignment (PLAZA 5.0)

Genes assigned to this bin (6):
A05p42070, C03p41910, C05p61300, A06p37420, C07p40940, A03p34450

MapMan bin: Lipid metabolism > lipid degradation > fatty acid degradation > peroxisomal long-chain acyl-CoA synthetase (LACS6/7)
Identifier: 5.7.3.1
Parent bin: Lipid metabolism > lipid degradation > fatty acid degradation
